Organism: Chitinophaga cymbidii. Proteins placed by automatic annotation (unreviewed entries).

Member: tRNA (guanine(46)-N(7))-methyltransferase (EC 2.1.1.33). Genes: trmB (CCY01nite_11160, A0A512RGP3)
  guanosine(46) in tRNA + S-adenosyl-L-methionine = N(7)-methylguanosine(46) in tRNA + S-adenosyl-L-homocysteine [RHEA:42708]

Pathway: N(7)-methylguanine-tRNA biosynthesis (trna modification) in Chitinophaga cymbidii.
